Vesicle trafficking > exocytic trafficking > secretory vesicle trafficking > ECHIDNA-YIP trafficking complex
Physcomitrium patens, MapMan bin assignment (MapMan store resource 542)

Identifier: 22.4.3.2
Parent bin: Vesicle trafficking > exocytic trafficking > secretory vesicle trafficking
Child terms with annotated genes: Vesicle trafficking > exocytic trafficking > secretory vesicle trafficking > ECHIDNA-YIP trafficking complex > component ECHIDNA (4); Vesicle trafficking > exocytic trafficking > secretory vesicle trafficking > ECHIDNA-YIP trafficking complex > component YIP4 (3); Vesicle trafficking > exocytic trafficking > secretory vesicle trafficking > ECHIDNA-YIP trafficking complex > component YIP5 (3)

Vesicle trafficking > exocytic trafficking > secretory vesicle trafficking > ECHIDNA-YIP trafficking complex > component ECHIDNA (4):
- pp3c4_27310v3.1
- pp3c26_12900v3.1
- pp3c4_24340v3.1
- pp3c26_11230v3.1

Vesicle trafficking > exocytic trafficking > secretory vesicle trafficking > ECHIDNA-YIP trafficking complex > component YIP4 (3):
pp3c11_7990v3.1, pp3c7_23160v3.1, pp3c7_23220v3.1

Vesicle trafficking > exocytic trafficking > secretory vesicle trafficking > ECHIDNA-YIP trafficking complex > component YIP5 (3):
pp3c4_14200v3.1 pp3c1_31760v3.1 pp3c1_31750v3.1
